Nucleotide salvage pathway in Corynebacterium tuscaniense DNF00037
Subsystem of AGORA2 Corynebacterium tuscaniense DNF00037, a genome-scale metabolic model of Corynebacterium tuscaniense DNF00037, version 2.01. It holds 4 reactions and 4 genes.

- Adenine + 5-Phospho-alpha-D-ribose 1-diphosphate => AMP + Diphosphate in the cytosol. Adenine Phosphoribosyltransferase (EC 2.4.2.7, 2.4.2.8), encoded by HMPREF2129_RS09120. Rhea 16612; KEGG R00190; MetaNetX MNXR95482.
- Guanine + 5-Phospho-alpha-D-ribose 1-diphosphate => GMP + Diphosphate in the cytosol. Guanine Phosphoribosyltransferase (EC 2.4.2.22, 2.4.2.7, 2.4.2.8), encoded by HMPREF2129_RS01530. Rhea 25427; KEGG R01229; MetaNetX MNXR100409.
- Hypoxanthine + 5-Phospho-alpha-D-ribose 1-diphosphate => IMP + Diphosphate in the cytosol. Hypoxanthine Phosphoribosyltransferase (Hypoxanthine) (EC 2.4.2.8), encoded by HMPREF2129_RS01530. Rhea 17976; KEGG R01132; MetaNetX MNXR100752.
- 5-Phospho-alpha-D-ribose 1-diphosphate + uracil => Diphosphate + UMP in the cytosol. uracil phosphoribosyltransferase (EC 2.4.2.9), encoded by (HMPREF2129_RS07350 or HMPREF2129_RS04120) and HMPREF2129_RS04120. KEGG R00966; MetaNetX MNXR105142.

Genes: HMPREF2129_RS09120, HMPREF2129_RS01530, HMPREF2129_RS07350, HMPREF2129_RS04120